A KEGG organism pathway
Organism: Natrinema longum (Prokaryotes > Archaea > Methanobacteriota > Natrinema)
The steps and any description are KEGG's general ones. This genome's genes are matched to them by orthology.

## Reactions
- beta-Alanine <=> 3-Oxopropanoate. beta-Alanine + 2-Oxoglutarate <=> 3-Oxopropanoate + L-Glutamate (R00908, EC 2.6.1.19). Catalysed by 4-aminobutyrate aminotransferase: J0X27_13540.
- beta-Alanine => D-4'-Phosphopantothenate. ATP + (R)-4-Phosphopantoate + beta-Alanine <=> AMP + Diphosphate + D-4'-Phosphopantothenate (R09379, EC 6.3.2.36). Catalysed by 4-phosphopantoate---beta-alanine ligase: J0X27_05165.
- L-Aspartate => beta-Alanine. L-Aspartate <=> beta-Alanine + CO2 (R00489, EC 4.1.1.11). Catalysed by tyrosine decarboxylase / aspartate 1-decarboxylase: mfnA (J0X27_12215).
- 3-Aminopropanal => beta-Alanine. 3-Aminopropanal + NAD+ + H2O <=> beta-Alanine + NADH + H+ (R00904, EC 1.2.1.3). Catalysed by aldehyde dehydrogenase (NAD+): J0X27_00170, J0X27_08345, J0X27_08370, J0X27_08495, J0X27_15135.
- 4-Aminobutyraldehyde => 4-Aminobutanoate. 4-Aminobutyraldehyde + NAD+ + H2O <=> 4-Aminobutanoate + NADH + H+ (R02549, EC 1.2.1.3). Catalysed by aldehyde dehydrogenase (NAD+): J0X27_00170, J0X27_08345, J0X27_08370, J0X27_08495, J0X27_15135.

This pathway is beta-Alanine metabolism - Natrinema longum.
KEGG pathway hlo00410
Class: Metabolism > Metabolism of other amino acids
